D-alanine biosynthesis in Dictyobacter vulcani

Class: Amino-acid biosynthesis. Proteins placed by automatic annotation (unreviewed entries).

Sub-pathway: D-alanine from L-alanine
Step 1 of 1: alanine racemase (EC 5.1.1.1). Genes: KDW_12630 (A0A5J4KLI8)
  L-alanine = D-alanine [RHEA:20249]
